EMBL GEMs bacterium 2013Ark19i 2013Arg14: Exchange and demand reactions
Organism: bacterium 2013Ark19i 2013Arg14
96 reactions.

Boundary reactions, extracellular space, both ways: H2O; H+; 2-Oxobutanoate; 2-Phosphoglycolate; L-Leucine; 3-Oxoadipate; 4-Aminobenzoate; 4-Hydroxybenzoate; L-Alanine; Chloride; Acetaldehyde; Acetate; Phosphate; Adenosine; Ammonium; L-Asparagine; D-Alanine; Glycine; L-Threonine; L-Arginine; Cys-Gly; N-Acetyl-D-glucosamine(anhydrous)N-Acetylmuramic acid; D Arabinose; Fe3+; L-Lysine; L-Aspartate; Potassium; L-Proline; Methanol; Butyrate (n-C4:0); Benzoate; Calcium; Chorismate; Citrate; Magnesium; Mn2+; Co2+; Zinc; Succinate; Formate; CO2; Cu2+; O2; Decanoate (n-C10:0); Dodecanoate (n-C12:0); D-Lactate; D-Serine; Hexadecanoate (n-C16:0); Hexadecenoate (n-C16:1); Octadecanoate (n-C18:0); Octadecenoate (n-C18:1); Tetradecanoate (n-C14:0); Ethanolamine; Ethanol; H2; Fe2+; Enterochelin; Fe-enterobactin; Fumarate; D-Galactose; D-Glucuronate; Glycerol 3-phosphate; Glycolate; Glycerol; Guanine; Hydrogen sulfide; L-Histidine; Hypoxanthine; Hexanoate (n-C6:0); L-Isoleucine; Myo-Inositol; KDO(2)-lipid (A); L-Methionine; Nitrite; Nitrate; Octanoate (n-C8:0); (R)-Pantothenate; Propionate (n-C3:0); L-Prolinylglycine; Pyridoxine; Pyruvate; Sulfate; L-Tryptophan; L-Valine; Shikimate; Sulfite; Sulfur; Thiamin; Thymine; Thiosulfate; Tetradecenoate (n-C14:1); Xanthosine.

Boundary reactions, cytosol, leaves the system: 2-Octaprenyl-6-hydroxyphenol; 5'-deoxyribose; Heme O; Lipoate (protein bound).